A KEGG organism pathway
Organism: Corynebacterium rouxii (Prokaryotes > Bacteria > Actinomycetota > Corynebacterium)
Genes are placed on KEGG's reference pathway by orthology. The organism may not use every step.
Only part of this genome's gene assignments is listed here.

[Genes]
* FRC0190_01503: polyribonucleotide nucleotidyltransferase [K00962; EC 2.7.7.8]
* FRC0190_01408: crossover junction endodeoxyribonuclease RuvC [K01159; EC 3.1.21.10]
* FRC0190_02316: replicative DNA helicase [K02314; EC 5.6.2.3]
* FRC0190_01724: DNA primase [K02316; EC 2.7.7.101]
* FRC0190_01116: DNA polymerase I [K02335; EC 2.7.7.7]
* FRC0190_01604: DNA polymerase III subunit alpha [K02337; EC 2.7.7.7]
* FRC0190_00002: DNA polymerase III subunit beta [K02338; EC 2.7.7.7]
* FRC0190_01793: DNA polymerase III subunit delta [K02340; EC 2.7.7.7]
* FRC0190_00337: DNA polymerase III subunit delta' [K02341; EC 2.7.7.7]
* FRC0190_00264: DNA polymerase III subunit epsilon [K02342; EC 2.7.7.7]
* FRC0190_01038: 3'-5' exonuclease [K02342; EC 2.7.7.7]
* FRC0190_01069: DNA polymerase III subunit epsilon [K02342; EC 2.7.7.7]
* FRC0190_01596: DNA polymerase III subunit epsilon [K02342; EC 2.7.7.7]
* FRC0190_00259: DNA polymerase III subunit gamma and tau [K02343; EC 2.7.7.7]
* FRC0190_01832: single-stranded DNA-binding protein [K03111]
* FRC0190_02318: single-stranded DNA-binding protein [K03111]
* FRC0190_01407: Holliday junction branch migration protein RuvA [K03550]
* FRC0190_01406: Holliday junction branch migration DNA helicase RuvB [K03551; EC 5.6.2.4]
* FRC0190_01485: DNA recombination/repair protein RecA [K03553]
* recX (FRC0190_01484): recombination regulator RecX [K03565]
* FRC0190_01738: DNA repair protein RecO [K03584]
* FRC0190_00003: DNA replication and repair protein RecF [K03629]
* recN (FRC0190_01158): DNA repair protein RecN [K03631]
* FRC0190_01106: ATP-dependent DNA helicase RecG [K03655; EC 5.6.2.4]
* FRC0190_02283: hypothetical protein [K03655; EC 5.6.2.4]
* FRC0190_00718: ATP-dependent helicase [K03657; EC 5.6.2.4]
* FRC0190_00721: ATP-dependent DNA helicase UvrD2 [K03657; EC 5.6.2.4]
* FRC0190_00798: DNA helicase PcrA [K03657; EC 5.6.2.4]
* FRC0190_01359: primosomal protein N' [K04066; EC 5.6.2.4]
* FRC0190_00261: recombination protein RecR [K06187]

Name of this pathway: Homologous recombination - Corynebacterium rouxii
KEGG pathway crf03440
Class: Genetic Information Processing > Replication and repair
